Sulfur metabolism - Micromonospora cynarisoli HUAS LYJ1
KEGG pathway mcyn00920
Organism: Micromonospora cynarisoli HUAS LYJ1
Derived from the reference map by orthology, which does not show that the pathway is active here.
Only part of this genome's gene assignments is listed here.
Class: Metabolism > Energy metabolism

Reactions
  Sulfate <=> Adenylyl sulfate. ATP + Sulfate <=> Diphosphate + Adenylyl sulfate (R00529, EC 2.7.7.4). Catalysed by sulfate adenylyltransferase subunit 2: cysD (Q2K16_07360), cysD (Q2K16_25220).
